A KEGG organism pathway
Organism: Malaciobacter molluscorum (Prokaryotes > Bacteria > Campylobacterota > Malaciobacter)
Derived from the reference map by orthology, which does not show that the pathway is active here.

Reaction sequence 1 (genes listed for only part of it)
(1) CO2 + D-Ribulose 1,5-bisphosphate => 3-Phospho-D-glycerate. Reaction R00024. No gene is listed for this step.
(2) 3-Phospho-D-glycerate => 3-Phospho-D-glyceroyl phosphate. ATP + 3-Phospho-D-glycerate <=> ADP + 3-Phospho-D-glyceroyl phosphate (R01512, EC 2.7.2.3). Catalysed by phosphoglycerate kinase: pgk (AMOL_0262).
(3) 3-Phospho-D-glyceroyl phosphate => D-Glyceraldehyde 3-phosphate. D-Glyceraldehyde 3-phosphate + Orthophosphate + NAD+ <=> 3-Phospho-D-glyceroyl phosphate + NADH + H+ (R01061, EC 1.2.1.12). Catalysed by glyceraldehyde 3-phosphate dehydrogenase (phosphorylating): gapA (AMOL_0261).
(4) D-Glyceraldehyde 3-phosphate <=> Glycerone phosphate (R01015, EC 5.3.1.1). Catalysed by triosephosphate isomerase (TIM): tpiA (AMOL_0263).
(5) D-Glyceraldehyde 3-phosphate + Glycerone phosphate => D-Fructose 1,6-bisphosphate. D-Fructose 1,6-bisphosphate <=> Glycerone phosphate + D-Glyceraldehyde 3-phosphate (R01068, EC 4.1.2.13). Catalysed by fructose-bisphosphate aldolase, class II: fbaA (AMOL_0425).
(6) D-Fructose 1,6-bisphosphate => D-Fructose 6-phosphate. D-Fructose 1,6-bisphosphate + H2O <=> D-Fructose 6-phosphate + Orthophosphate (R00762, EC 3.1.3.11). Catalysed by fructose-1,6-bisphosphatase I: fbp (AMOL_1439).
(7) D-Fructose 6-phosphate + D-Glyceraldehyde 3-phosphate <=> D-Erythrose 4-phosphate + D-Xylulose 5-phosphate (R01067, EC 2.2.1.1). Catalysed by transketolase: tkt (AMOL_2530).
(8) D-Erythrose 4-phosphate + Glycerone phosphate => Sedoheptulose 1,7-bisphosphate. Sedoheptulose 1,7-bisphosphate <=> Glycerone phosphate + D-Erythrose 4-phosphate (R01829, EC 4.1.2.13). Catalysed by fructose-bisphosphate aldolase, class II: fbaA.
(9) From the product of step 7: D-Erythrose 4-phosphate + D-Fructose 6-phosphate => Sedoheptulose 7-phosphate + D-Glyceraldehyde 3-phosphate. Sedoheptulose 7-phosphate + D-Glyceraldehyde 3-phosphate <=> D-Erythrose 4-phosphate + D-Fructose 6-phosphate (R08575, EC 2.2.1.2). Catalysed by transaldolase: tal (AMOL_2475).
(10) From the product of step 8: Sedoheptulose 1,7-bisphosphate => Sedoheptulose 7-phosphate. Reaction R01845. No gene is listed for this step.
(11) Sedoheptulose 7-phosphate + D-Glyceraldehyde 3-phosphate <=> D-Ribose 5-phosphate + D-Xylulose 5-phosphate (R01641, EC 2.2.1.1). Catalysed by transketolase: tkt.
(12) D-Ribose 5-phosphate <=> D-Ribulose 5-phosphate (R01056, EC 5.3.1.6). Catalysed by ribose 5-phosphate isomerase B: rpiB (AMOL_0740).
(13) From the product of step 11: D-Xylulose 5-phosphate => D-Ribulose 5-phosphate. D-Ribulose 5-phosphate <=> D-Xylulose 5-phosphate (R01529, EC 5.1.3.1). Catalysed by ribulose-phosphate 3-epimerase: rpe (AMOL_1873).
(14) D-Ribulose 5-phosphate => D-Ribulose 1,5-bisphosphate. Reaction R01523. No gene is listed for this step.

Further reactions
  Oxaloacetate => (S)-Malate. (S)-Malate + NAD+ <=> Oxaloacetate + NADH + H+ (R00342, EC 1.1.1.37). Catalysed by malate dehydrogenase: mdh (AMOL_1787).
  Oxaloacetate => Phosphoenolpyruvate. ATP + Oxaloacetate <=> ADP + Phosphoenolpyruvate + CO2 (R00341, EC 4.1.1.49). Catalysed by phosphoenolpyruvate carboxykinase (ATP): pckA (AMOL_1431).
  (S)-Malate <=> Pyruvate + CO2. (S)-Malate + NADP+ <=> Pyruvate + CO2 + NADPH + H+ (R00216, EC 1.1.1.40). Catalysed by malate dehydrogenase (oxaloacetate-decarboxylating)(NADP+): maeA (AMOL_1566).

This pathway is Carbon fixation in photosynthetic organisms - Malaciobacter molluscorum.
KEGG pathway amol00710
Class: Metabolism > Energy metabolism
